Organism: Durio zibethinus
Source: MapMan bin assignment (PLAZA 5.0)

Genes assigned to this bin (1):
- Duzib052G0677

MapMan bin: Chromatin organisation > nucleosome remodeling > other chromatin remodeling activities > Rad54-like group > chromatin remodeling factor (RAD54)
Identifier: 12.4.8.1.1
Parent bin: Chromatin organisation > nucleosome remodeling > other chromatin remodeling activities > Rad54-like group
